MapMan bin: RNA processing > RNA 3'-end processing > mRNA polyadenylation > Cleavage Stimulatory Factor (CstF) complex > component CstF64/Rna15
Species: Davidia involucrata
Database: MapMan bin assignment (PLAZA 5.0)
Identifier: 16.3.1.3.2
Parent bin: RNA processing > RNA 3'-end processing > mRNA polyadenylation > Cleavage Stimulatory Factor (CstF) complex

Genes assigned to this bin (1):
- Dinv36591
